Novobiocin biosynthesis in Verticillium albo-atrum (strain VaMs.102 / ATCC MYA-4576 / FGSC 10136)
Subsystem of Path2Models BMID000000142552, a genome-scale metabolic model of Verticillium albo-atrum (strain VaMs.102 / ATCC MYA-4576 / FGSC 10136). It holds 2 reactions and 6 genes.
The model assigns no subsystems; reactions are grouped by the KEGG pathway of their KEGG reaction, so a group may be only a fragment of its pathway. Arrows are two-way because the pipeline did not curate directions.

reaction | equation | compartment | EC | gene rule | PMID
L-tyrosine:2-oxoglutarate aminotransferase | 2-oxoglutarate + L-tyrosine zwitterion <=> 3-(4-hydroxyphenyl)pyruvate + L-glutamate | intracellular | 2.6.1.1, 2.6.1.5, 2.6.1.57, 2.6.1.9 | VDBG_04940 or VDBG_03326 or VDBG_04026 or VDBG_00987 | -
Prephenate:NAD+ oxidoreductase(decarboxylating) | prephenate + NAD(+) <=> NADH(2-) + CO(2) + 3-(4-hydroxyphenyl)pyruvate | intracellular | 1.3.1.12, 1.3.1.43, 1.3.1.52 | VDBG_06623 or VDBG_00176 | -